Pyridoxal 5'-phosphate salvage in Myotis davidii

Class: Cofactor metabolism. Proteins placed by automatic annotation (unreviewed entries).

Sub-pathway: pyridoxal 5'-phosphate from pyridoxal
Step 1 of 1: pyridoxal kinase (EC 2.7.1.35). Genes: MDA_GLEAN10003345 (L5M744)
  pyridoxal + ATP = pyridoxal 5'-phosphate + ADP + H(+) [RHEA:10224]
  pyridoxamine + ATP = pyridoxamine 5'-phosphate + ADP + H(+) [RHEA:25104]
  pyridoxine + ATP = pyridoxine 5'-phosphate + ADP + H(+) [RHEA:25108]
